L-histidine degradation into L-glutamate in Bradyrhizobium australiense

Class: Amino-acid degradation. Proteins placed by automatic annotation (unreviewed entries).

Sub-pathway: N-formimidoyl-L-glutamate from L-histidine
Step 1 of 3: histidine ammonia-lyase (EC 4.3.1.3). Genes: hutH (HCN58_06275, A0A7Y4LV03)
  L-histidine = trans-urocanate + NH4(+) [RHEA:21232]
Step 2 of 3: urocanate hydratase (EC 4.2.1.49). Genes: hutU (HCN58_06270, A0A7Y4LUP1)
  4-imidazolone-5-propanoate = trans-urocanate + H2O [RHEA:13101]
Step 3 of 3: imidazolonepropionase (EC 3.5.2.7). Genes: hutI (HCN58_06280, A0A7Y4LUL1)
  4-imidazolone-5-propanoate + H2O = N-formimidoyl-L-glutamate [RHEA:23660]
